Galactose metabolism in Allotamlana fucoidanivorans

Class: Carbohydrate metabolism. Proteins placed by automatic annotation (unreviewed entries).

Member: UDP-glucose--hexose-1-phosphate uridylyltransferase (EC 2.7.7.12). Genes: FGF67_13470 (A0A5C4SHC3)
  alpha-D-galactose 1-phosphate + UDP-alpha-D-glucose = alpha-D-glucose 1-phosphate + UDP-alpha-D-galactose [RHEA:13989]
Member: UDP-glucose 4-epimerase (EC 5.1.3.2). Genes: galE (FGF67_13615, A0A5C4SG79)
  UDP-alpha-D-glucose = UDP-alpha-D-galactose [RHEA:22168]
